Organism: Tricholaema leucomelas. Proteins placed by automatic annotation (unreviewed entries).

Sub-pathway: pyruvate from L-alanine
Step 1 of 1: alanine transaminase (EC 2.6.1.2). Genes: Gpt2_0 (TRILEU_R12892, A0A852IDW9), Gpt2_1 (TRILEU_R11651, A0A852IPX1)
  L-alanine + 2-oxoglutarate = pyruvate + L-glutamate [RHEA:19453]

Pathway: L-alanine degradation via transaminase pathway (amino-acid degradation) in Tricholaema leucomelas.
